Protein modification > targeting peptide maturation > endomembrane system > SPC endoplasmic signal peptidase complex > catalytic component SEC11
Musa acuminata, MapMan bin assignment (PLAZA 5.0)

Identifier: 18.11.1.1.1
Parent bin: Protein modification > targeting peptide maturation > endomembrane system > SPC endoplasmic signal peptidase complex

Genes assigned to this bin (2):
- Ma02_g08800
- Ma08_g30640
